UDP-alpha-D-xylose biosynthesis in Microbacterium testaceum

Class: Nucleotide-sugar biosynthesis. Proteins placed by automatic annotation (unreviewed entries).

Other members. Genes: DC432_00500 (A0A2T7WXP3), MTE01_29690 (A0A4Y3QNZ0)
